Ligases: forming carbon-carbon bonds (EC 6.4) in the metabolic network bigg_iIT341 of Helicobacter pylori (strain ATCC 700392 / 26695) (Campylobacter pylori)

- Acetyl-CoA carboxylase (ACCOAC): hydrogencarbonate + acetyl-CoA + ATP <=> malonyl-CoA + ADP + H(+) + phosphate [cytoplasm]. Genes: HP0370 and HP0371 and HP0557 and HP0950. EC 6.4.1.2
